beta-Lactam resistance - Faecalibacterium taiwanense
KEGG pathway ftk01501
Organism: Faecalibacterium taiwanense (Prokaryotes > Bacteria > Clostridia > Faecalibacterium)
The steps and any description are KEGG's general ones. This genome's genes are matched to them by orthology.
Only part of this genome's gene assignments is listed here.
Class: Human Diseases > Drug resistance: antimicrobial

The beta-lactam antibiotics are the most widely used group of antibiotics, which exert their effect by interfering with the structural crosslinking of peptidoglycans in bacterial cell walls. Over the past decades, a rapid increase in the number of beta-lactam-resistant clinical isolates is observed. Bacterial resistance to beta-lactam antibiotics can be achieved by any of the following strategies: producing inactivating enzymes called beta-lactamases, altering the beta-lactam targets of penicillin-binding proteins (PBPs), reducing transport of beta-lactams into the periplasmic space via changes in porins, and using the mechanisms for exclusion of beta-lactams by way of efflux pumps. Resistance may result from intrinsic properties of organisms, through gene mutations, and through plasmid- and transposon-specified genes.

Interactions and regulation (reference wiring, genes placed by orthology):
beta-Lactam antibiotics inhibits PXT33_009570 [mrcA], PXT33_007835 [mrdA] and PXT33_000910 [acrB].
beta-Lactam antibiotics indirectly activates PXT33_000115 [oppA] group (PXT33_000115 [oppA], PXT33_009745 [oppA], PXT33_011120 [oppA], PXT33_000110 [oppB], PXT33_011125 [oppB], PXT33_000105 [oppC], PXT33_011130 [oppC], PXT33_000100 [oppD], PXT33_011135 [oppD], PXT33_000095 [oppF], PXT33_011140 [oppF]).

Genes:
PXT33_009570: transglycosylase domain-containing protein [K05366; EC 2.4.99.28, 3.4.16.4]
PXT33_007835: penicillin-binding protein 2 [K05515; EC 3.4.16.4]
PXT33_000095: ATP-binding cassette domain-containing protein [K10823]
PXT33_011140: ATP-binding cassette domain-containing protein [K10823]
PXT33_000115: peptide ABC transporter substrate-binding protein [K15580]
PXT33_009745: peptide ABC transporter substrate-binding protein [K15580]
PXT33_011120: ABC transporter substrate-binding protein [K15580]
PXT33_000110: ABC transporter permease [K15581]
PXT33_011125: ABC transporter permease [K15581]
PXT33_000105: ABC transporter permease [K15582]
PXT33_011130: ABC transporter permease [K15582]
PXT33_000100: ABC transporter ATP-binding protein [K15583]
PXT33_011135: ABC transporter ATP-binding protein [K15583]
PXT33_000910: efflux RND transporter permease subunit [K18138]
